Starch biosynthesis in Vigna unguiculata

Class: Glycan biosynthesis. Proteins placed by automatic annotation (unreviewed entries).

Member: glucose-1-phosphate adenylyltransferase (EC 2.7.7.27). Genes: DEO72_LG2g32 (A0A4D6KPV6), DEO72_LG3g3113 (A0A4D6LKF7), DEO72_LG6g3079 (A0A4D6MAD1), DEO72_LG7g3190 (A0A4D6MK30), DEO72_LG11g3645 (A0A4D6NT71), DEO72_LG11g3843 (A0A4D6NVR4)
  alpha-D-glucose 1-phosphate + ATP + H(+) = ADP-alpha-D-glucose + diphosphate [RHEA:12120]
Member: starch synthase (EC 2.4.1.21). Genes: B9VJT0, B9VJT1, Q9XGC0, Q9XGC1, DEO72_LG1g755 (A0A4D6KL29), DEO72_LG2g4254 (A0A4D6L638), DEO72_LG4g1726 (A0A4D6LRQ4), DEO72_LG5g670 (A0A4D6LVX5), DEO72_LG10g3827 (A0A4D6NHV8), DEO72_LG11g2589 (A0A4D6NQD3)
  [(1->4)-alpha-D-glucosyl](n) + ADP-alpha-D-glucose = [(1->4)-alpha-D-glucosyl](n+1) + ADP + H(+) [RHEA:18189]
Other members. Genes: A4ZVI2, A4ZVI3, DEO72_LG1g1913 (A0A4D6KUY7), DEO72_LG6g2749 (A0A4D6ME14), DEO72_LG8g502 (A0A4D6MLN7), DEO72_LG9g2542 (A0A4D6N3K3), DEO72_LG11g3775 (A0A4D6NSX2)
